# Sulfur relay system - Methylophaga pinxianii
KEGG pathway mpin04122
Organism: Methylophaga pinxianii (Prokaryotes > Bacteria > other Gammaproteobacteria > Methylophaga)
The steps and any description are KEGG's general ones. This genome's genes are matched to them by orthology.
Class: Genetic Information Processing > Folding, sorting and degradation

[Interactions and regulation (reference wiring, genes placed by orthology)]
- LGT42_010625 [iscS] activates LGT42_004235 [tusA]/LGT42_012005 [tusA].
- LGT42_004100 [moaD] binds moeB.
- LGT42_004100 [moaD] activates LGT42_004095 [MOCS2B].
- LGT42_010625 [iscS] activates moeB.

[Genes]
- LGT42_010625: cysteine desulfurase [K04487; EC 2.8.1.7]
- LGT42_004235: sulfurtransferase TusA family protein [K04085; EC 2.8.1.-]
- LGT42_012005: sulfurtransferase TusA family protein [K04085; EC 2.8.1.-]
- mnmA (LGT42_008300): tRNA 2-thiouridine(34) synthase MnmA [K00566; EC 2.8.1.13]
- LGT42_012010: tRNA (5-methylaminomethyl-2-thiouridylate)-methyltransferase [K00566; EC 2.8.1.13]
- LGT42_004095: molybdenum cofactor biosynthesis protein MoaE [K03635; EC 2.8.1.12]
- moaA (LGT42_009115): GTP 3',8-cyclase MoaA [K03639; EC 4.1.99.22]
- moaA (LGT42_015550): GTP 3',8-cyclase MoaA [K03639; EC 4.1.99.22]
- LGT42_004100: MoaD/ThiS family protein [K03636]
- moeB (LGT42_014250): molybdopterin-synthase adenylyltransferase MoeB [K21029; EC 2.7.7.80]
- moaC (LGT42_004105): cyclic pyranopterin monophosphate synthase MoaC [K03637; EC 4.6.1.17]
- moaB (LGT42_013385): molybdenum cofactor biosynthesis protein B [K03638; EC 2.7.7.75]
